A KEGG organism pathway
Organism: Caldilinea aerophila (Prokaryotes > Bacteria > Chloroflexota > Caldilinea)
Projected from a reference pathway through KEGG orthologs, so not all of it need apply to this organism.

Reactions
Sphingosine 1-phosphate => Ethanolamine phosphate. Sphingosine 1-phosphate <=> Ethanolamine phosphate + Hexadecenal (R06516, EC 4.1.2.27). Catalysed by sphinganine-1-phosphate aldolase: CLDAP_34610.
Sphinganine 1-phosphate => Ethanolamine phosphate. Sphinganine 1-phosphate <=> Ethanolamine phosphate + Hexadecanal (R02464, EC 4.1.2.27). Catalysed by sphinganine-1-phosphate aldolase: CLDAP_34610.
Digalactosylceramide => Galactosylceramide. Digalactosylceramide + H2O <=> Galactosylceramide + D-Galactose (R04019, EC 3.2.1.22). Catalysed by alpha-galactosidase: CLDAP_12840, melA (CLDAP_12850), CLDAP_08940; alpha-galactosidase: CLDAP_02770, CLDAP_02780.
Lactosylceramide => Glucosylceramide. Lactosylceramide + H2O <=> Glucosylceramide + D-Galactose (R03355, EC 3.2.1.23). Catalysed by beta-galactosidase: CLDAP_07740.
Gangliotriaosylceramide-II3 sulfate => Lactosylceramide sulfate. Gangliotriaosylceramide-II3 sulfate + H2O <=> Lactosylceramide sulfate + N-Acetyl-D-galactosamine (R12963, EC 3.2.1.52). Catalysed by hexosaminidase: CLDAP_07510, CLDAP_29330.
Globoside => alpha-D-Galactosyl-(1->4)-beta-D-galactosyl-(1->4)-beta-D-glucosyl-(1<->1)-ceramide. alpha-D-Galactosyl-(1->4)-beta-D-galactosyl-(1->4)-beta-D-glucosyl-(1<->1)-ceramide + N-Acetyl-D-galactosamine <=> Globoside + H2O (R04184, EC 3.2.1.52). Catalysed by hexosaminidase: CLDAP_07510, CLDAP_29330.
alpha-D-Galactosyl-(1->4)-beta-D-galactosyl-(1->4)-beta-D-glucosyl-(1<->1)-ceramide => Lactosylceramide. alpha-D-Galactosyl-(1->4)-beta-D-galactosyl-(1->4)-beta-D-glucosyl-(1<->1)-ceramide + H2O <=> D-Galactose + Lactosylceramide (R03618, EC 3.2.1.22). Catalysed by alpha-galactosidase: CLDAP_12840, melA, CLDAP_08940; alpha-galactosidase: CLDAP_02770, CLDAP_02780.
N-Acetyl-D-galactosaminyl-(N-acetylneuraminyl)-D-galactosyl-D-glucosylceramide => GM3. N-Acetyl-D-galactosaminyl-(N-acetylneuraminyl)-D-galactosyl-D-glucosylceramide + H2O <=> GM3 + N-Acetyl-D-galactosamine (R04586, EC 3.2.1.52). Catalysed by hexosaminidase: CLDAP_07510, CLDAP_29330.
GA2 => Lactosylceramide. GA2 + H2O <=> Lactosylceramide + N-Acetyl-D-galactosamine (R03492, EC 3.2.1.52). Catalysed by hexosaminidase: CLDAP_07510, CLDAP_29330.

This pathway is Sphingolipid metabolism - Caldilinea aerophila.
KEGG pathway cap00600
Class: Metabolism > Lipid metabolism
